Pentose phosphate pathway in Opisthocomus hoazin

Class: Carbohydrate degradation. Proteins placed by automatic annotation (unreviewed entries).

Sub-pathway: D-ribose 5-phosphate from D-ribulose 5-phosphate (non-oxidative stage)
Step 1 of 1: ribose-5-phosphate isomerase (EC 5.3.1.6). Genes: N306_07598 (A0A091W7L7)
  aldehydo-D-ribose 5-phosphate = D-ribulose 5-phosphate [RHEA:14657]

Sub-pathway: D-glyceraldehyde 3-phosphate and beta-D-fructose 6-phosphate from D-ribose 5-phosphate and D-xylulose 5-phosphate (non-oxidative stage)
Step 2 of 3: transaldolase (EC 2.2.1.2). Genes: N306_15407 (A0A091WEU4)
  D-sedoheptulose 7-phosphate + D-glyceraldehyde 3-phosphate = D-erythrose 4-phosphate + beta-D-fructose 6-phosphate [RHEA:17053]

Sub-pathway: D-ribulose 5-phosphate from D-glucose 6-phosphate (oxidative stage)
Step 2 of 3: 6-phosphogluconolactonase (EC 3.1.1.31); glucose-6-phosphate dehydrogenase (NADP(+)) (EC 1.1.1.49); glucose-6-phosphate dehydrogenase [NAD(P)(+)] (EC 1.1.1.363); glucose 1-dehydrogenase [NAD(P)(+)] (EC 1.1.1.47). Genes: N306_14848 (A0A091W6W6)
  6-phospho-D-glucono-1,5-lactone + H2O = 6-phospho-D-gluconate + H(+) [RHEA:12556]
  D-glucose 6-phosphate + NADP(+) = 6-phospho-D-glucono-1,5-lactone + NADPH + H(+) [RHEA:15841]
  D-glucose 6-phosphate + NAD(+) = 6-phospho-D-glucono-1,5-lactone + NADH + H(+) [RHEA:38215]
  D-glucose + NADP(+) = D-glucono-1,5-lactone + NADPH + H(+) [RHEA:14405]
  2-deoxy-D-glucose 6-phosphate + NAD(+) = 2-deoxy-6-phospho-D-glucono-1,5-lactone + NADH + H(+) [RHEA:62064]
  2-deoxy-D-glucose 6-phosphate + NADP(+) = 2-deoxy-6-phospho-D-glucono-1,5-lactone + NADPH + H(+) [RHEA:62068]
  D-glucose + NAD(+) = D-glucono-1,5-lactone + NADH + H(+) [RHEA:14293]
  D-glucosamine 6-phosphate + NADP(+) = 2-amino-2-deoxy-6-phospho-D-glucono-1,5-lactone + NADPH + 2 H(+) [RHEA:62088]
  D-galactose 6-phosphate + NAD(+) = 6-phospho-D-galactono-1,5-lactone + NADH + H(+) [RHEA:62076]
  D-glucose 6-sulfate + NADP(+) = 6-sulfo-D-glucono-1,5-lactone + NADPH + H(+) [RHEA:62080]
  D-galactose 6-phosphate + NADP(+) = 6-phospho-D-galactono-1,5-lactone + NADPH + H(+) [RHEA:62072]
Step 3 of 3: phosphogluconate dehydrogenase (NADP(+)-dependent, decarboxylating) (EC 1.1.1.44). Genes: N306_05343 (A0A091VCK2)
  6-phospho-D-gluconate + NADP(+) = D-ribulose 5-phosphate + CO2 + NADPH [RHEA:10116]

Not placed at a step:
Other members. Genes: N306_13358 (A0A091W707)
